Molybdopterin biosynthesis in Cognaticolwellia beringensis

Class: Cofactor biosynthesis. Proteins placed by automatic annotation (unreviewed entries).

Member: molybdopterin synthase (EC 2.8.1.12). Genes: B5D82_15570 (A0A222GBH9)
  2 [molybdopterin-synthase sulfur-carrier protein]-C-terminal-Gly-aminoethanethioate + cyclic pyranopterin phosphate + H2O = molybdopterin + 2 [molybdopterin-synthase sulfur-carrier protein]-C-terminal Gly-Gly + 2 H(+) [RHEA:26333]
Member: molybdopterin molybdotransferase (EC 2.10.1.1). Genes: B5D82_11740 (A0A222G904)
  adenylyl-molybdopterin + molybdate = Mo-molybdopterin + AMP + H(+) [RHEA:35047]
Member: GTP 3',8-cyclase (EC 4.1.99.22). Genes: B5D82_11735 (A0A222G8Z8)
  GTP + AH2 + S-adenosyl-L-methionine = (8S)-3',8-cyclo-7,8-dihydroguanosine 5'-triphosphate + 5'-deoxyadenosine + L-methionine + A + H(+) [RHEA:49576]
Member: cyclic pyranopterin monophosphate synthase (EC 4.6.1.17). Genes: moaC (B5D82_15580, A0A222GF85)
  (8S)-3',8-cyclo-7,8-dihydroguanosine 5'-triphosphate = cyclic pyranopterin phosphate + diphosphate [RHEA:49580]
Other members. Genes: moaB (B5D82_11725, A0A222G9R4), moaD (B5D82_15575, A0A222GBL9)
